A pathway in Equus caballus.

Interactions (the order is not curated; it follows the arrows of the diagram):
1. HMGB1 leads to AGER
2. AGER leads to CHUK:IKBKB:IKBKG complex
3. CHUK:IKBKB:IKBKG complex leads to NFKBIA:RELA:NFKB1 complex
4. NFKBIA:RELA:NFKB1 complex leads to NFKB1 [nucleus]
5. NFKBIA:RELA:NFKB1 complex leads to NFKBIA
6. DNA [nucleus] -- DNA [nucleus]

Also drawn, without a connecting line: THBD; HMGB1; RELA [nucleus]

Genes and proteins (9): CHUK, IKBKB, IKBKG, NFKBIA, RELA, THBD, HMGB1, AGER, NFKB1

Pathway name: Suppression of HMGB1-mediated inflammation by THBD
Equus caballus pathway, WikiPathways WP4479
This pathway was inferred from Homo sapiens pathway WP4479.gpml (WP4479_r129206) with a 100.0% conversion rate.
Classified as: signaling pathway

THBD inhibition of HMGB1 mediated pro-inflammatory pathway via proteolytic cleavage of HMGB1.

Diagram labels: Proteolytic cleavage; Cytosol; Nucleus; Inflammation
References:
- Li YH et al. (2012) The role of thrombomodulin lectin-like domain in inflammation. J Biomed Sci. PMID 22449172
- Gilmore TD (2006) Introduction to NF-kappaB: players, pathways, perspectives. Oncogene. PMID 17072321